Plant polysaccharide degradation in Lachnobacterium bovis AE2004
Subsystem of AGORA2 Lachnobacterium bovis AE2004, a genome-scale metabolic model of Lachnobacterium bovis AE2004, version 2.01. It holds 5 reactions and 5 genes.
Reactions are grouped by the subsystem they have in other AGORA2 strains.

- Arabinotriose + 2 H2O -> 3 L-arabinose in the extracellular. arabinotriose arabinosidase (EC 3.2.1.55), encoded by Lachnobacterium_bovis_AE2004__.RAST.CDS.1826.
- H2O + Stachyose <-> D-Galactose + Raffinose in the cytoplasm. a-galactosidase (stachyose) (EC 3.2.1.22), encoded by Lachnobacterium_bovis_AE2004__.RAST.CDS.2043.
- H2O + Raffinose -> D-Galactose + Sucrose in the cytoplasm. Raffinose galactohydrolase (EC 3.2.1.22), encoded by Lachnobacterium_bovis_AE2004__.RAST.CDS.2043.
- H2O + Raffinose -> D-Fructose + Melibiose in the cytoplasm. raffinose hydrolyzing enzyme (EC 3.2.1.26), encoded by Lachnobacterium_bovis_AE2004__.RAST.CDS.1786 or Lachnobacterium_bovis_AE2004__.RAST.CDS.2052 or Lachnobacterium_bovis_AE2004__.RAST.CDS.559.
- H2O + Melibiose -> D-Galactose + D-glucose in the cytoplasm. a-galactosidase (melibiose) (EC 3.2.1.22), encoded by Lachnobacterium_bovis_AE2004__.RAST.CDS.2043.